Cell cycle organisation > cytokinesis > preprophase microtubule organization > TON1-TRM-PP2A (TTP) preprophase band formation complex > scaffolding component PP2A-phosphatase
Populus trichocarpa, MapMan bin assignment (PLAZA 5.0)

Identifier: 13.4.1.2.4
Parent bin: Cell cycle organisation > cytokinesis > preprophase microtubule organization > TON1-TRM-PP2A (TTP) preprophase band formation complex

Genes assigned to this bin (3):
- LOC18103722 (serine/threonine-protein phosphatase 2A 65 kDa regulatory subunit A)
- LOC7483945 (serine/threonine-protein phosphatase 2A 65 kDa regulatory subunit A)
- LOC7489360 (serine/threonine-protein phosphatase 2A 65 kDa regulatory subunit A)
